# Arginine and proline metabolism - Basfia succiniciproducens
KEGG pathway bsun00330
Organism: Basfia succiniciproducens (Prokaryotes > Bacteria > other Gammaproteobacteria > Basfia)
The steps and any description are KEGG's general ones. This genome's genes are matched to them by orthology.
Class: Metabolism > Amino acid metabolism

Proline biosynthesis, glutamate => proline (module M00015, complete in this genome)
Step 1: L-Glutamate => L-Glutamyl 5-phosphate. ATP + L-Glutamate <=> ADP + L-Glutamyl 5-phosphate (R00239, EC 2.7.2.11). Catalysed by glutamate 5-kinase: A4G13_06320.
Step 2: L-Glutamyl 5-phosphate => L-Glutamate 5-semialdehyde. L-Glutamate 5-semialdehyde + Orthophosphate + NADP+ <=> L-Glutamyl 5-phosphate + NADPH + H+ (R03313, EC 1.2.1.41). Catalysed by glutamate-5-semialdehyde dehydrogenase: A4G13_05465.
Step 3: L-Glutamate 5-semialdehyde <=> (S)-1-Pyrroline-5-carboxylate. L-Glutamate 5-semialdehyde <=> (S)-1-Pyrroline-5-carboxylate + H2O (R03314). Non-enzymatic.
Step 4: (S)-1-Pyrroline-5-carboxylate <=> L-Proline. L-Proline + NADP+ <=> (S)-1-Pyrroline-5-carboxylate + NADPH + H+ (R01251, EC 1.5.1.2). Catalysed by pyrroline-5-carboxylate reductase: A4G13_06610.

Further reactions
  N4-Acetylaminobutanal => 4-Acetamidobutanoate. N4-Acetylaminobutanal + NAD+ + H2O <=> 4-Acetamidobutanoate + NADH + H+ (R05050, EC 1.2.1.3). Catalysed by aldehyde dehydrogenase (NAD+): A4G13_05210, A4G13_07585.
  gamma-L-Glutamylputrescine => gamma-Glutamyl-gamma-aminobutyraldehyde. gamma-L-Glutamylputrescine + H2O + Oxygen <=> gamma-Glutamyl-gamma-aminobutyraldehyde + Ammonia + Hydrogen peroxide (R07415, EC 1.4.3.-). Catalysed by gamma-glutamylputrescine oxidase: A4G13_08380.
  (S)-1-Pyrroline-5-carboxylate <=> L-Proline. L-Proline + NAD+ <=> (S)-1-Pyrroline-5-carboxylate + NADH + H+ (R01248, EC 1.5.1.2). Catalysed by pyrroline-5-carboxylate reductase: A4G13_06610.
  4-Aminobutyraldehyde => 4-Aminobutanoate. 4-Aminobutyraldehyde + NADP+ + H2O <=> 4-Aminobutanoate + NADPH + H+ (R01986, EC 1.2.1.3). Catalysed by aldehyde dehydrogenase (NAD+): A4G13_05210, A4G13_07585.
  4-Aminobutyraldehyde => 4-Aminobutanoate. 4-Aminobutyraldehyde + NAD+ + H2O <=> 4-Aminobutanoate + NADH + H+ (R02549, EC 1.2.1.3). Catalysed by aldehyde dehydrogenase (NAD+): A4G13_05210, A4G13_07585.
  L-1-Pyrroline-3-hydroxy-5-carboxylate => Hydroxyproline. Hydroxyproline + NAD+ <=> L-1-Pyrroline-3-hydroxy-5-carboxylate + NADH + H+ (R03291, EC 1.5.1.2). Catalysed by pyrroline-5-carboxylate reductase: A4G13_06610.
  L-1-Pyrroline-3-hydroxy-5-carboxylate => Hydroxyproline. Hydroxyproline + NADP+ <=> L-1-Pyrroline-3-hydroxy-5-carboxylate + NADPH + H+ (R03293, EC 1.5.1.2). Catalysed by pyrroline-5-carboxylate reductase: A4G13_06610.
  L-erythro-4-Hydroxyglutamate => (4R)-4-Hydroxy-2-oxoglutarate. L-erythro-4-Hydroxyglutamate + 2-Oxoglutarate <=> (4R)-4-Hydroxy-2-oxoglutarate + L-Glutamate (R05052, EC 2.6.1.1). Catalysed by aspartate aminotransferase: A4G13_02930.

Modules complete in this genome
  Proline biosynthesis, glutamate => proline (M00015)
